Chloroalkane and chloroalkene degradation - Pseudomonas koreensis
KEGG pathway pkr00625
Organism: Pseudomonas koreensis (Prokaryotes > Bacteria > other Gammaproteobacteria > Pseudomonas)
Projected from a reference pathway through KEGG orthologs, so not all of it need apply to this organism.
Class: Metabolism > Xenobiotics biodegradation and metabolism

Reactions
- Formaldehyde => Formate. Formaldehyde + NAD+ + H2O <=> Formate + NADH + H+ (R00604, EC 1.2.1.46). Catalysed by glutathione-independent formaldehyde dehydrogenase: AYO71_27895, AYO71_09925.
- Chloroacetic acid => Glycolate. Chloroacetic acid + H2O <=> Glycolate + Hydrochloric acid (R05287, EC 3.8.1.2). Catalysed by 2-haloacid dehalogenase: AYO71_20880.
- trans-3-Chloro-2-propene-1-ol => trans-3-Chloroallyl aldehyde. trans-3-Chloro-2-propene-1-ol + NAD+ <=> trans-3-Chloroallyl aldehyde + NADH + H+ (R05233, EC 1.1.1.1). Catalysed by S-(hydroxymethyl)glutathione dehydrogenase / alcohol dehydrogenase: AYO71_08365; alcohol dehydrogenase: AYO71_09260.
- cis-3-Chloro-2-propene-1-ol => cis-3-Chloroallyl aldehyde. cis-3-Chloro-2-propene-1-ol + NAD+ <=> cis-3-Chloroallyl aldehyde + NADH + H+ (R05234, EC 1.1.1.1). Catalysed by S-(hydroxymethyl)glutathione dehydrogenase / alcohol dehydrogenase: AYO71_08365; alcohol dehydrogenase: AYO71_09260.
